Propanoate degradation in Gordonia rhizosphera NBRC 16068

Class: Organic acid metabolism. Proteins placed by automatic annotation (unreviewed entries).

Member: aconitate hydratase (EC 4.2.1.3); 2-methylisocitrate dehydratase (EC 4.2.1.99). Genes: acn (GORHZ_227_00160, K6WN06)
  citrate = D-threo-isocitrate [RHEA:10336]
  (2S,3R)-3-hydroxybutane-1,2,3-tricarboxylate = 2-methyl-cis-aconitate + H2O [RHEA:17941]
Member: 2-methylisocitrate dehydratase (EC 4.2.1.99). Genes: leuC (GORHZ_179_00150, K6WFA9)
  (2S,3R)-3-hydroxybutane-1,2,3-tricarboxylate = 2-methyl-cis-aconitate + H2O [RHEA:17941]
